[Clostridium]_celerecrescens_strain_152B_SEED_model (LuisSoares/MMinte): One carbon pool by folate
Organism: Lacrimispora celerecrescens
12 reactions and 18 genes.
The model file names no subsystems; reactions are grouped by the subsystem or pathway that their identifiers have in BiGG, VMH, KEGG or MetaCyc, so a group may be only a fragment of its pathway.

reaction | equation | compartment | EC | gene rule | PMID
5-methyltetrahydrofolate:NADP+ oxidoreductase | NADP + 5-Methyltetrahydrofolate <=> NADPH + H+ + 5-10-Methylenetetrahydrofolate | cytosol_0 | 1.5.1.20 | fig|29354.3.peg.4037 or RefSeq.29354.3.JPME01000029.CDS.35259.36122.rev or RefSeq.29354.3.JPME01000012.CDS.119216.120073.fwd or fig|29354.3.peg.1980 | -
5,10-methylenetetrahydrofolate:NADP+ oxidoreductase | NADP + 5-10-Methylenetetrahydrofolate <=> NADPH + 5-10-Methenyltetrahydrofolate | cytosol_0 | 1.5.1.5 | fig|29354.3.peg.93 and (RefSeq.29354.3.JPME01000002.CDS.67854.68690.fwd or fig|29354.3.peg.93) | -
5,10-Methenyltetrahydrofolate 5-hydrolase(decyclizing) | H2O + 5-10-Methenyltetrahydrofolate <=> H+ + 10-Formyltetrahydrofolate | cytosol_0 | 3.5.4.9 | (fig|29354.3.peg.3316 or RefSeq.29354.3.JPME01000020.CDS.62269.63939.rev) or (fig|29354.3.peg.93 and (RefSeq.29354.3.JPME01000002.CDS.67854.68690.fwd or fig|29354.3.peg.93)) | -
Formate:tetrahydrofolate ligase (ADP-forming) | ATP + Formate + Tetrahydrofolate <=> ADP + Phosphate + 10-Formyltetrahydrofolate | cytosol_0 | 6.3.4.3 | fig|29354.3.peg.3316 or RefSeq.29354.3.JPME01000020.CDS.62269.63939.rev | -
5-Formiminotetrahydrofolate ammonia-lyase (cyclizing) | NH3 + 5-10-Methenyltetrahydrofolate => 2 H+ + 5-Formiminotetrahydrofolate | cytosol_0 | 4.3.1.4 | fig|29354.3.peg.91 | -
rxn03005 | 2 H+ + Tetrahydrofolate + N-Formyl-GAR <=> H2O + 5-10-Methenyltetrahydrofolate + GAR | cytosol_0 | 2.1.2.2 | RefSeq.29354.3.JPME01000018.CDS.261199.261801.rev or fig|29354.3.peg.3120 | -
S Aminomethyldihydrolipoylprotein 6S tetrahydrofolate aminomethyltransferase ammonia forming | H2O + 5-10-Methenyltetrahydrofolate <=> H+ + 5-Formyltetrahydrofolate | cytosol_0 | 2.1.2.10 | RefSeq.29354.3.JPME01000018.CDS.261199.261801.rev or fig|29354.3.peg.3120 | -
5-Formyltetrahydrofolate:L-glutamate N-formiminotransferase | L-Glutamate + 5-Formyltetrahydrofolate <=> H+ + Tetrahydrofolate + N-Formyl-L-glutamate | cytosol_0 | 2.1.2.5 | fig|29354.3.peg.3311 | -
5,6,7,8-Tetrahydrofolate:NADP+ oxidoreductase | NADP + Tetrahydrofolate <=> NADPH + H+ + Dihydrofolate | cytosol_0 | 1.5.1.3 | fig|29354.3.peg.31 or RefSeq.29354.3.JPME01000002.CDS.115601.116509.fwd or fig|29354.3.peg.1703 | -
Dihydrofolate:NADP+ oxidoreductase | NADP + Dihydrofolate <=> NADPH + H+ + Folate | cytosol_0 | 1.5.1.3 | fig|29354.3.peg.31 or RefSeq.29354.3.JPME01000002.CDS.115601.116509.fwd or fig|29354.3.peg.1703 | -
5-Formyltetrahydrofolate cyclo-ligase (ADP-forming) | ATP + 5-Formyltetrahydrofolate => ADP + Phosphate + 5-10-Methenyltetrahydrofolate | cytosol_0 | 6.3.3.2 | (RefSeq.29354.3.JPME01000020.CDS.5260.5802.rev or fig|29354.3.peg.3257) or RefSeq.29354.3.JPME01000010.CDS.383222.384763.rev | -
5-methyltetrahydrofolate:NAD+ oxidoreductase | NAD + 5-Methyltetrahydrofolate <=> NADH + H+ + 5-10-Methylenetetrahydrofolate | cytosol_0 | 1.5.1.20 | fig|29354.3.peg.4037 or RefSeq.29354.3.JPME01000029.CDS.35259.36122.rev or RefSeq.29354.3.JPME01000012.CDS.119216.120073.fwd or fig|29354.3.peg.1980 | -

Genes: fig|29354.3.peg.4037, RefSeq.29354.3.JPME01000029.CDS.35259.36122.rev, RefSeq.29354.3.JPME01000012.CDS.119216.120073.fwd, fig|29354.3.peg.1980, fig|29354.3.peg.93, RefSeq.29354.3.JPME01000002.CDS.67854.68690.fwd, fig|29354.3.peg.3311, fig|29354.3.peg.3316, RefSeq.29354.3.JPME01000020.CDS.62269.63939.rev, fig|29354.3.peg.91, RefSeq.29354.3.JPME01000020.CDS.5260.5802.rev, fig|29354.3.peg.3257, RefSeq.29354.3.JPME01000010.CDS.383222.384763.rev, RefSeq.29354.3.JPME01000018.CDS.261199.261801.rev, fig|29354.3.peg.3120, fig|29354.3.peg.31, RefSeq.29354.3.JPME01000002.CDS.115601.116509.fwd, fig|29354.3.peg.1703